# Photosynthesis > photophosphorylation > chlororespiration > NADH dehydrogenase-like (NDH) complex > subcomplex B > component PnsB5/NDH18

Organism: Actinidia chinensis
Source: MapMan bin assignment (PLAZA 5.0)

Genes assigned to this bin (1):
- Actinidia40098

Identifier: 1.1.8.1.3.5
Parent bin: Photosynthesis > photophosphorylation > chlororespiration > NADH dehydrogenase-like (NDH) complex > subcomplex B
